Pathway: Streptomycin biosynthesis - Bacillus licheniformis ATCC 14580
KEGG pathway bli00521
Organism: Bacillus licheniformis ATCC 14580 (Prokaryotes > Bacteria > Bacilli > Bacillus)
Projected from a reference pathway through KEGG orthologs, so not all of it need apply to this organism.
Class: Metabolism > Biosynthesis of other secondary metabolites

Streptomycin is an aminocyclitol-aminoglycoside antibiotic produced by Streptomyces griseus. Streptomycin consists of aminocyclitol (streptidine), 6-deoxyhexose (streptose), and N-methyl-L-glucosamine moieties, which are formed by independent biosynthetic pathways. All of the moieties are derived from D-glucose. The streptidine moiety is synthesized via myo-inositol, which is then oxidized at C-1 and transaminated to give scyllo-inosamine. After phosphorylation, the compound is transamidinated by arginine. The same procedure is repeated at the C-3 position. The streptose moiety is made from D-glucose via a dTDP-glucose pathway. The exact biosynthetic route for the N-methyl-L-glucosamine moiety is unknown, though the biosynthetic gene cluster have been proposed.

[Reactions]
* D-Glucose 1-phosphate <=> D-Glucose 6-phosphate (R08639, EC 5.4.2.2). Catalysed by phosphoglucomutase: pgcA (BL02901).
* 1D-myo-Inositol 3-phosphate => myo-Inositol. 1D-myo-Inositol 3-phosphate + H2O <=> myo-Inositol + Orthophosphate (R01187, EC 3.1.3.25). Catalysed by myo-inositol-1(or 4)-monophosphatase: suhB (BL05151).
* myo-Inositol => 2,4,6/3,5-Pentahydroxycyclohexanone. myo-Inositol + NAD+ <=> 2,4,6/3,5-Pentahydroxycyclohexanone + NADH + H+ (R01183, EC 1.1.1.18). Catalysed by myo-inositol 2-dehydrogenase / D-chiro-inositol 1-dehydrogenase: idh (BL00240).
* D-Glucose => D-Glucose 6-phosphate. ATP + D-Glucose <=> ADP + D-Glucose 6-phosphate (R00299, EC 2.7.1.2). Catalysed by glucokinase: glcK (BL01581).

[Compounds on the reference map, across all species]
D-Glucose; D-Glucose 6-phosphate; D-Glucose 1-phosphate; myo-Inositol; Streptomycin; dTDP-4-dehydro-beta-L-rhamnose; 2,4,6/3,5-Pentahydroxycyclohexanone; dTDP-glucose; Streptidine 6-phosphate; Streptomycin 6-phosphate; 1-Amino-1-deoxy-scyllo-inositol; Dihydrostreptomycin 6-phosphate; 1-Amino-1-deoxy-scyllo-inositol 4-phosphate; 1-Guanidino-1-deoxy-scyllo-inositol 4-phosphate; 1D-1-Guanidino-3-amino-1,3-dideoxy-scyllo-inositol; dTDP-L-rhamnose; dTDP-L-dihydrostreptose; 1D-myo-Inositol 3-phosphate; 1-Guanidino-1-deoxy-scyllo-inositol; 1D-1-Guanidino-1-deoxy-3-dehydro-scyllo-inositol; O-(1->4)-alpha-L-Dihydrostreptosyl-streptidine 6-phosphate; NDP-N-methyl-L-glucosamine; N1-Amidinostreptamine 6-phosphate; dTDP-4-oxo-6-deoxy-D-glucose
